AGORA2 Desulfovibrio desulfuricans subsp desulfuricans str G20: Cholesterol metabolism
Organism: Desulfovibrio desulfuricans subsp desulfuricans str G20
3 reactions and 2 genes.

reaction | equation | compartment | EC | gene rule | PMID
Dimethylallyltranstransferase | Dimethylallyl diphosphate + Isopentenyl diphosphate => Geranyl diphosphate + Diphosphate | cytosol | 2.5.1.1 | unknown gene and DDE_RS10145 and unknown genes | -
Geranyltranstransferase | Geranyl diphosphate + Isopentenyl diphosphate => Farnesyl diphosphate + Diphosphate | cytosol | 2.5.1.10 | unknown genes and DDE_RS10145 | -
Farnesyltranstransferase (Trans, Trans, Cis-Geranylgeranyl Diphosphate-Generating) | Farnesyl diphosphate + Isopentenyl diphosphate => Diphosphate + trans,trans,cis-Geranylgeranyl diphosphate | cytosol | 2.5.1.- | DDE_RS05105 | -